One subsystem of EMBL GEMs Roseomonas stagni DSM 19981, a genome-scale metabolic model of Roseomonas stagni DSM 19981: 15 reactions and 18 genes.
The model file names no subsystems; reactions are grouped by the subsystem or pathway that their identifiers have in BiGG, VMH, KEGG or MetaCyc, so a group may be only a fragment of its pathway.

- Allantoate + H2O ⇌ (-)-Ureidoglycolate + Urea in the cytosol. Allantoate amidinohydrolase  reversible (EC 3.5.3.4), encoded by WP_092958075.1.
- H2O + L-Histidinol phosphate → L-Histidinol + Phosphate in the cytosol. Histidinol-phosphatase (EC 3.1.3.15), encoded by WP_092957334.1.
- H2O + L-Histidinol + 2 NAD+ → 3 H+ + L-Histidine + 2 NADH in the cytosol. Histidinol dehydrogenase (EC 1.1.1.23), encoded by WP_092956862.1 or WP_092960575.1.
- L-Histidine → Ammonium + Urocanate in the cytosol. Histidase r (EC 4.3.1.3), encoded by WP_092962197.1.
- H2O + Urocanate → 4-Imidazolone-5-propanoate in the cytosol. Urocanase (EC 4.2.1.49), encoded by WP_092962196.1.
- H2O + 4-Imidazolone-5-propanoate → H+ + N-Formimidoyl-L-glutamate in the cytosol. Imidazolonepropionase (EC 3.5.2.7), encoded by WP_092961313.1 or WP_092962198.1.
- 2 H+ + H2O + N-Formimidoyl-L-glutamate → Ammonia + N-Formyl-L-glutamate in the cytosol. FORGLUIH (EC 3.5.3.13), encoded by WP_092962261.1.
- H2O + N-Formyl-L-glutamate → Formate + L-Glutamate + 2 H+ in the cytosol. N-Formyl-L-glutamate amidohydrolase (EC 3.5.1.68), encoded by WP_092958977.1.
- ATP + Alpha-D-Ribose 5-phosphate ⇌ AMP + H+ + 5-Phospho-alpha-D-ribose 1-diphosphate in the cytosol. Phosphoribosylpyrophosphate synthetase (EC 2.7.6.1), encoded by WP_092961128.1.
- ATP + 5-Phospho-alpha-D-ribose 1-diphosphate → Diphosphate + 1-(5-Phosphoribosyl)-ATP in the cytosol. ATP phosphoribosyltransferase (EC 2.4.2.17), encoded by WP_092956864.1.
- H2O + 1-(5-Phosphoribosyl)-ATP → H+ + Diphosphate + 1-(5-Phosphoribosyl)-AMP in the cytosol. Phosphoribosyl-ATP pyrophosphatase (EC 3.6.1.31), encoded by WP_092954019.1 or WP_092960761.1.
- H2O + 1-(5-Phosphoribosyl)-AMP → 1-(5-Phosphoribosyl)-5-[(5-phosphoribosylamino)methylideneamino]imidazole-4-carboxamide in the cytosol. Phosphoribosyl-AMP cyclohydrolase (EC 3.5.4.19), encoded by WP_092960761.1.
- 1-(5-Phosphoribosyl)-5-[(5-phosphoribosylamino)methylideneamino]imidazole-4-carboxamide ⇌ 5-[(5-phospho-1-deoxyribulos-1-ylamino)methylideneamino]-1-(5-phosphoribosyl)imidazole-4-carboxamide in the cytosol. 1-(5-phosphoribosyl)-5-[(5-phosphoribosylamino)methylideneamino)imidazole-4-carboxamide isomerase (EC 5.3.1.16), encoded by WP_092954010.1.
- L-Glutamine + 5-[(5-phospho-1-deoxyribulos-1-ylamino)methylideneamino]-1-(5-phosphoribosyl)imidazole-4-carboxamide → 5-Amino-1-(5-Phospho-D-ribosyl)imidazole-4-carboxamide + D-erythro-1-(Imidazol-4-yl)glycerol 3-phosphate + L-Glutamate + H+ in the cytosol. Imidazole-glycerol-3-phosphate synthase (EC 4.1.3.-), encoded by WP_092954016.1 or (WP_092954008.1 and WP_092954016.1).
- D-erythro-1-(Imidazol-4-yl)glycerol 3-phosphate → H2O + 3-(Imidazol-4-yl)-2-oxopropyl phosphate in the cytosol. Imidazoleglycerol-phosphate dehydratase (EC 4.2.1.19), encoded by WP_092954003.1.

Genes: WP_092958075.1, WP_092956864.1, WP_092962261.1, WP_092962197.1, WP_092956862.1, WP_092960575.1, WP_092957334.1, WP_092954016.1, WP_092954008.1, WP_092954003.1, WP_092961313.1, WP_092962198.1, WP_092958977.1, WP_092960761.1, WP_092954019.1, WP_092954010.1, WP_092961128.1, WP_092962196.1

Subsystem: Histidine metabolism